Galactose metabolism in Bipolaris sorokiniana ND90Pr

Class: Carbohydrate metabolism. Proteins placed by automatic annotation (unreviewed entries).

Member: galactokinase (EC 2.7.1.6). Genes: COCSADRAFT_240203 (M2SW28)
  alpha-D-galactose + ATP = alpha-D-galactose 1-phosphate + ADP + H(+) [RHEA:13553]
Member: UDP-glucose--hexose-1-phosphate uridylyltransferase (EC 2.7.7.12). Genes: COCSADRAFT_36212 (M2T6H2)
  alpha-D-galactose 1-phosphate + UDP-alpha-D-glucose = alpha-D-glucose 1-phosphate + UDP-alpha-D-galactose [RHEA:13989]
Member: UDP-glucose 4-epimerase (EC 5.1.3.2). Genes: COCSADRAFT_71801 (M2SHX5), COCSADRAFT_214250 (M2SRE3)
  UDP-alpha-D-glucose = UDP-alpha-D-galactose [RHEA:22168]
